1-deoxy-D-xylulose 5-phosphate biosynthesis in Reichenbachiella faecimaris

Class: Metabolic intermediate biosynthesis. Proteins placed by automatic annotation (unreviewed entries).

Sub-pathway: 1-deoxy-D-xylulose 5-phosphate from D-glyceraldehyde 3-phosphate and pyruvate
Step 1 of 1: 1-deoxy-D-xylulose-5-phosphate synthase (EC 2.2.1.7). Genes: dxs (SAMN04488029_1934, A0A1W2GCE6)
  D-glyceraldehyde 3-phosphate + pyruvate + H(+) = 1-deoxy-D-xylulose 5-phosphate + CO2 [RHEA:12605]
